Target: Ly6d
Organism: Mus musculus (translated from human by orthology)
Evidence: text mining, prediction, high-throughput screens or automatic expansion of pathway diagrams; not curated as such by hand
Identifier: P35459
Protein name: Lymphocyte antigen 6D

Text-mined or predicted regulation:
1. Transcription factors without a cited paper, each regulates transcription of Ly6d: Ctcf, Egr1, Esr1, Foxa1, Gata3, Stat1 [PAZAR, DoRothEA confidence D]; Spi1 [ENCODE-distal]; Tfap2c [ARACNe-GTEx, PAZAR, DoRothEA confidence D]